Organism: Mycolicibacterium poriferae. Proteins placed by automatic annotation (unreviewed entries).

Member: purine-nucleoside phosphorylase (EC 2.4.2.1). Genes: punA (MPOR_18490, A0A6N4V9R2)
  a purine 2'-deoxy-D-ribonucleoside + phosphate = a purine nucleobase + 2-deoxy-alpha-D-ribose 1-phosphate [RHEA:36431]

Pathway: purine nucleoside salvage (purine metabolism) in Mycolicibacterium poriferae.
